One subsystem of EMBL GEMs Luteimonas mephitis DSM 12574, a genome-scale metabolic model of Luteimonas mephitis DSM 12574: 3 reactions and 2 genes.
The model file names no subsystems; reactions are grouped by the subsystem or pathway that their identifiers have in BiGG, VMH, KEGG or MetaCyc, so a group may be only a fragment of its pathway.

1. Glycine C acetyltransferase  irreversible, EC 2.3.1.37
   L-2-Amino-3-oxobutanoate + CoA -> Acetyl-CoA + Glycine  (cytosol)
   Genes: WP_027081550.1

2. L-allo-Threonine Aldolase, EC 4.1.2.5
   L-Allo-threonine -> Acetaldehyde + Glycine  (cytosol)
   Genes: WP_027080846.1

3. Threonine aldolase, EC 4.1.2.5
   L-Threonine -> Acetaldehyde + Glycine  (cytosol)
   Genes: WP_027080846.1

Subsystem: Glycine, serine, alanine, and threonine metabolism